MapMan bin: RNA processing > RNA 3'-end processing > mRNA polyadenylation > Cleavage and Polyadenylation Specificity Factor (CPSF) complex > component CPSF160/Yhh1
Species: Aegilops tauschii
Database: MapMan bin assignment (PLAZA 5.0)
Identifier: 16.3.1.2.1
Parent bin: RNA processing > RNA 3'-end processing > mRNA polyadenylation > Cleavage and Polyadenylation Specificity Factor (CPSF) complex

Genes assigned to this bin (1):
- AET2Gv20112100
